Nitrate reduction (assimilation) in Nocardioides marmorisolisilvae

Class: Nitrogen metabolism. Proteins placed by automatic annotation (unreviewed entries).

Member: assimilatory sulfite reductase (ferredoxin) (EC 1.8.7.1). Genes: EFL95_13805 (A0A3N0DWR1)
  hydrogen sulfide + 6 oxidized [2Fe-2S]-[ferredoxin] + 3 H2O = sulfite + 6 reduced [2Fe-2S]-[ferredoxin] + 7 H(+) [RHEA:23132]
